Organism: Oceanibaculum indicum P24. Proteins placed by automatic annotation (unreviewed entries).

Sub-pathway: ADP-L-glycero-beta-D-manno-heptose from D-glycero-beta-D-manno-heptose 7-phosphate
Step 3 of 4: D-glycero-beta-D-manno-heptose 1-phosphate adenylyltransferase (EC 2.7.7.70); D-glycero-beta-D-manno-heptose-7-phosphate kinase (EC 2.7.1.167). Genes: hldE (P24_16507, K2JFJ2)
  D-glycero-beta-D-manno-heptose 1-phosphate + ATP + H(+) = ADP-D-glycero-beta-D-manno-heptose + diphosphate [RHEA:27465]
  D-glycero-beta-D-manno-heptose 7-phosphate + ATP = D-glycero-beta-D-manno-heptose 1,7-bisphosphate + ADP + H(+) [RHEA:27473]
Step 4 of 4: ADP-glyceromanno-heptose 6-epimerase (EC 5.1.3.20). Genes: hldD (P24_11737, K2JWZ8)
  ADP-D-glycero-beta-D-manno-heptose = ADP-L-glycero-beta-D-manno-heptose [RHEA:17577]

Pathway: ADP-L-glycero-beta-D-manno-heptose biosynthesis (nucleotide-sugar biosynthesis) in Oceanibaculum indicum P24.
